Vesicle trafficking > multi-pathway trafficking regulation > vesicle tethering > RAB5-RAB7-dependent pathway > RAB5 plant-specific effector (PUF2)
Glycine max, MapMan bin assignment (MapMan store resource 533)

Identifier: 22.5.2.5.4
Parent bin: Vesicle trafficking > multi-pathway trafficking regulation > vesicle tethering > RAB5-RAB7-dependent pathway

Genes assigned to this bin (2):
- LOC100781547 (golgin subfamily A member 4)
- LOC100800693 (golgin subfamily A member 4)
